Gluconeogenesis in Corynebacterium yudongzhengii

Class: Carbohydrate biosynthesis. Proteins placed by automatic annotation (unreviewed entries).

Member: phosphoenolpyruvate carboxykinase (GTP) (EC 4.1.1.32). Genes: pckG (DF222_03515, A0A2U1T853)
  oxaloacetate + GTP = phosphoenolpyruvate + GDP + CO2 [RHEA:10388]
Member: fructose-bisphosphatase (EC 3.1.3.11). Genes: glpX (DF222_05995, A0A2U1T6P2)
  beta-D-fructose 1,6-bisphosphate + H2O = beta-D-fructose 6-phosphate + phosphate [RHEA:11064]
Member: glucose-6-phosphate isomerase (EC 5.3.1.9). Genes: pgi (DF222_04260, A0A2U1T837)
  alpha-D-glucose 6-phosphate = beta-D-fructose 6-phosphate [RHEA:11816]
Member: triose-phosphate isomerase (EC 5.3.1.1). Genes: tpiA (DF222_02575, A0A2U1T8B1)
  D-glyceraldehyde 3-phosphate = dihydroxyacetone phosphate [RHEA:18585]
Member: pyruvate carboxylase (EC 6.4.1.1). Genes: DF222_05585 (A0A2U1T729)
  hydrogencarbonate + pyruvate + ATP = oxaloacetate + ADP + phosphate + H(+) [RHEA:20844]
